Organism: Saprospira grandis str. Lewin. Proteins placed by automatic annotation (unreviewed entries).

Sub-pathway: menaquinol from 1,4-dihydroxy-2-naphthoate
Step 2 of 2: demethylmenaquinone methyltransferase (EC 2.1.1.163). Genes: menG (SGRA_0917, H6L2J5)
  a 2-demethylmenaquinol + S-adenosyl-L-methionine = a menaquinol + S-adenosyl-L-homocysteine + H(+) [RHEA:42640]

Not placed at a step:
Member: futalosine hydrolase (EC 3.2.2.26). Genes: mtnN (SGRA_1216, H6L4M7)
  futalosine + H2O = dehypoxanthine futalosine + hypoxanthine [RHEA:25904]
Member: aminodeoxyfutalosine synthase (EC 2.5.1.120). Genes: mqnE (SGRA_3725, H6L877)
  3-[(1-carboxyvinyl)-oxy]benzoate + S-adenosyl-L-methionine + H2O = 6-amino-6-deoxyfutalosine + hydrogencarbonate + L-methionine + H(+) [RHEA:33075]
Member: cyclic dehypoxanthinyl futalosine synthase (EC 1.21.98.1). Genes: mqnC (SGRA_1344, H6L6D7)
  dehypoxanthine futalosine + S-adenosyl-L-methionine = cyclic dehypoxanthinylfutalosinate + 5'-deoxyadenosine + L-methionine + H(+) [RHEA:33083]
Member: 5,8-dihydroxy-2-naphthoate synthase (EC 4.1.99.29). Genes: mqnD (SGRA_0777, H6L1X8)
  cyclic dehypoxanthinylfutalosinate = 1,4-dihydroxy-6-naphthoate + dihydroxyacetone [RHEA:33087]
Member: chorismate dehydratase (EC 4.2.1.151). Genes: mqnA (SGRA_3723, H6L709)
  chorismate = 3-[(1-carboxyvinyl)-oxy]benzoate + H2O [RHEA:40051]

Pathway: menaquinone biosynthesis (quinol/quinone metabolism) in Saprospira grandis str. Lewin.
